7-cyano-7-deazaguanine biosynthesis in Actinoplanes italicus

Class: Purine metabolism. Proteins placed by automatic annotation (unreviewed entries).

Member: 6-carboxytetrahydropterin synthase (EC 4.1.2.50). Genes: CLV67_11175 (A0A2T0K7C3)
  7,8-dihydroneopterin 3'-triphosphate + H2O = 6-carboxy-5,6,7,8-tetrahydropterin + triphosphate + acetaldehyde + 2 H(+) [RHEA:27966]
